Lipoprotein biosynthesis (N-acyl transfer) in Microbacterium caowuchunii

Class: Protein modification. Proteins placed by automatic annotation (unreviewed entries).

Member: apolipoprotein N-acyltransferase (EC 2.3.1.269). Genes: lnt (F6B40_05490, A0A5N0TPF2)
  N-terminal S-1,2-diacyl-sn-glyceryl-L-cysteinyl-[lipoprotein] + a glycerophospholipid = N-acyl-S-1,2-diacyl-sn-glyceryl-L-cysteinyl-[lipoprotein] + a 2-acyl-sn-glycero-3-phospholipid + H(+) [RHEA:48228]
